UDP-D-apiose biosynthesis

Organism: Cicer arietinum
Source: Plant Reactome R-CAR-5654894; GO: UDP-D-apiose biosynthetic process (GO:0033352)

Inferred computationally, by protein orthology, from the curated rice pathway; names of forms and residue numbers follow that pathway's proteins.

Part of: Carbohydrate metabolism

Steps:

1. UDP-?-D-glucuronate [cytosol]->UDP-alpha-D-apiose [cytosol]
UDP-?-D-glucuronate + H+ => UDP-alpha-D-apiose + CO2
Takes place in: cytosol
Catalysed by: Homologues of UDP-D-apiose/UDP-D-xylose synthase (LOC_Os01g73790), catalytic activity
Where:
  UDP-?-D-glucuronate = UDP-alpha-D-glucuronate(3-)
  Homologues of UDP-D-apiose/UDP-D-xylose synthase (LOC_Os01g73790) = any of Ca_24052, Ca_16474

Members (2): Ca_16474, Ca_24052